Chorismate biosynthesis in Faecalibacterium duncaniae

Class: Metabolic intermediate biosynthesis. Proteins placed by automatic annotation (unreviewed entries).

Sub-pathway: chorismate from D-erythrose 4-phosphate and phosphoenolpyruvate
Step 3 of 7: 3-dehydroquinate dehydratase (EC 4.2.1.10). Genes: aroQ (FAEPRAA2165_00016, C7H178), aroD (FAEPRAA2165_00700, C7H346)
  3-dehydroquinate = 3-dehydroshikimate + H2O [RHEA:21096]
Step 5 of 7: shikimate kinase (EC 2.7.1.71). Genes: aroK (FAEPRAA2165_00017, C7H179)
  shikimate + ATP = 3-phosphoshikimate + ADP + H(+) [RHEA:13121]
Step 6 of 7: 3-phosphoshikimate 1-carboxyvinyltransferase (EC 2.5.1.19). Genes: aroA (FAEPRAA2165_00014, C7H176)
  3-phosphoshikimate + phosphoenolpyruvate = 5-O-(1-carboxyvinyl)-3-phosphoshikimate + phosphate [RHEA:21256]
Step 7 of 7: chorismate synthase (EC 4.2.3.5). Genes: aroC (FAEPRAA2165_00018, C7H180)
  5-O-(1-carboxyvinyl)-3-phosphoshikimate = chorismate + phosphate [RHEA:21020]
